One subsystem of ecModel (Yeast-Species-GEMs, ec_Lachancea_fermentati_GEM), a genome-scale metabolic model of Lachancea fermentati: 157 reactions and 91 genes.

- acetate + ATP + CoA → acetyl-CoA + AMP + diphosphate in the nucleus. acetyl-CoA synthetase nuclear (EC 6.2.1.1), encoded by ACS2 [YLR153C].
- hydrogen sulfide + O-acetyl-L-serine → acetate + H+ + L-cysteine in the cytoplasm. cysteine synthase (EC 2.5.1.47, 2.5.1.49), encoded by MET17 [A0A1G4MAP5_LACFM].
- acetate + ATP + CoA + 2.9551e-08 prot_A0A1G4MJU6 → acetyl-CoA + AMP + diphosphate in the cytoplasm. acetyl-CoA synthetase (No1), encoded by ACS1 [A0A1G4MJU6_LACFM].
- 2 acetyl-CoA → acetoacetyl-CoA + CoA in the cytoplasm. acetyl-CoA C-acetyltransferase (EC 2.3.1.9), encoded by ERG10 [A0A1G4MJJ4_LACFM].
- acetoacetyl-CoA + CoA → 2 acetyl-CoA in the cytoplasm. acetyl-CoA C-acetyltransferase (reversible) (EC 2.3.1.9), encoded by ERG10 [A0A1G4MJJ4_LACFM].
- acetyl-CoA + glyoxylate + H2O → (S)-malate + CoA + H+ in the cytoplasm. malate synthase (EC 2.3.3.9), encoded by DAL7 [YIR031C] or MLS1 [A0A1G4MEY8_LACFM].
- (S)-malate → fumarate + H2O in the cytoplasm. fumarase, cytoplasmic (reversible) (EC 4.2.1.2), encoded by FUM1 [A0A1G4MC71_LACFM].
- fumarate + H2O → (S)-malate in the cytoplasm. fumarase, cytoplasmic (EC 4.2.1.2), encoded by FUM1 [A0A1G4MC71_LACFM].
- ATP + glycerone → ADP + dihydroxyacetone phosphate + H+ in the cytoplasm. dihydroxyacetone kinase (EC 2.7.1.28, 2.7.1.29), encoded by DAK2 [A0A1G4M679_LACFM] or DAK1 [YML070W].
- dihydroxyacetone phosphate + 5.5556e-07 prot_A0A1G4MCS9 → glyceraldehyde 3-phosphate in the cytoplasm. triose-phosphate isomerase (No1), encoded by TPI1 [A0A1G4MCS9_LACFM].
- glyceraldehyde 3-phosphate + NAD + phosphate + 9.5785e-06 prot_A0A1G4MA13 → 1,3-bisphospho-D-glycerate + H+ + NADH in the cytoplasm. glyceraldehyde-3-phosphate dehydrogenase (No1), no gene assigned.
- 1,3-bisphospho-D-glycerate + 5.2411e-07 prot_A0A1G4M6U4 → 2,3-bisphospho-D-glyceric acid + H+ in the cytoplasm. diphosphoglyceromutase (No1), encoded by GPM1 [A0A1G4M6U4_LACFM].
- 2,3-bisphospho-D-glyceric acid + H+ + 5.2411e-07 prot_A0A1G4M6U4 → 1,3-bisphospho-D-glycerate in the cytoplasm. diphosphoglyceromutase (reversible) (No1), encoded by GPM1 [A0A1G4M6U4_LACFM].
- 1,3-bisphospho-D-glycerate + ADP + 2.8842e-07 prot_A0A1G4MFW4 → 3-phosphonato-D-glycerate(3-) + ATP in the cytoplasm. phosphoglycerate kinase (No1), encoded by PGK1 [A0A1G4MFW4_LACFM].
- 3-phosphonato-D-glycerate(3-) + NAD + 8.9318e-07 prot_A0A1G4M7Z7 → 3-phospho-hydroxypyruvate + H+ + NADH in the cytoplasm. phosphoglycerate dehydrogenase (No1), encoded by SER33 [A0A1G4M7Z7_LACFM].
- 3-phospho-hydroxypyruvate + L-glutamate + 0.00011156 prot_A0A1G4MA57 → 2-oxoglutarate + 3-phospho-serine in the cytoplasm. phosphoserine transaminase (No1), encoded by SER1 [A0A1G4MA57_LACFM].
- 2-oxoglutarate + CO2 + NADPH → isocitrate + NADP(+) in the cytoplasm. isocitrate dehydrogenase (NADP) (reversible) (EC 1.1.1.42), encoded by IDP2 [YLR174W].
- isocitrate + NADP(+) → 2-oxoglutarate + CO2 + NADPH in the cytoplasm. isocitrate dehydrogenase (NADP) (EC 1.1.1.42), encoded by IDP2 [YLR174W].
- 2-oxoglutarate + L-aspartate → pmet_r_0216 in the cytoplasm. aspartate transaminase (arm), encoded by AAT2 [A0A1G4MA93_LACFM] or AAT1 [A0A1G4MEY4_LACFM].
- pmet_r_0216 + 8.6266e-07 prot_A0A1G4MA93 → L-glutamate + oxaloacetate in the cytoplasm. aspartate transaminase (No1), encoded by AAT2 [A0A1G4MA93_LACFM].
- L-glutamate + oxaloacetate → pmet_r_0216_REV in the cytoplasm. aspartate transaminase (reversible) (arm), encoded by AAT2 [A0A1G4MA93_LACFM] or AAT1 [A0A1G4MEY4_LACFM].
- 4.8393e-07 prot_A0A1G4MA93 + pmet_r_0216_REV → 2-oxoglutarate + L-aspartate in the cytoplasm. aspartate transaminase (reversible) (No1), encoded by AAT2 [A0A1G4MA93_LACFM].
- 2-oxoglutarate + erythro-4-hydroxy-L-glutamic acid + 8.6266e-07 prot_A0A1G4MA93 → 4-hydroxy-2-oxoglutarate + L-glutamate in the cytoplasm. L-erythro-4-hydroxyglutamate:2-oxoglutarate aminotransferase (No1), encoded by AAT2 [A0A1G4MA93_LACFM].
- 4.8393e-07 prot_A0A1G4MEY4 + pmet_r_0216_REV → 2-oxoglutarate + L-aspartate in the cytoplasm. aspartate transaminase (reversible) (No2), encoded by AAT1 [A0A1G4MEY4_LACFM].
- ATP + oxaloacetate → ADP + CO2 + phosphoenolpyruvate in the cytoplasm. phosphoenolpyruvate carboxykinase (EC 4.1.1.49), encoded by PCK1 [A0A1G4ME49_LACFM].
- H2O + phosphoenolpyruvate → 2-phospho-D-glyceric acid in the cytoplasm. enolase (reversible) (EC 4.2.1.11), encoded by ERR2 [A0A1G4MJD1_LACFM] or ENO1 [YGR254W] or ENO2 [YHR174W] or ERR3 [YMR323W] or ERR1 [YOR393W].
- 2-phospho-D-glyceric acid → H2O + phosphoenolpyruvate in the cytoplasm. enolase (EC 4.2.1.11), encoded by ERR2 [A0A1G4MJD1_LACFM] or ENO1 [YGR254W] or ENO2 [YHR174W] or ERR3 [YMR323W] or ERR1 [YOR393W].
- ADP + H+ + phosphoenolpyruvate + 1.1973e-06 prot_A0A1G4MCB7 → ATP + pyruvate in the cytoplasm. pyruvate kinase (No1), encoded by PYK2 [A0A1G4MCB7_LACFM].
- ATP + bicarbonate + pyruvate + 4.6296e-06 prot_A0A1G4M9L8 → ADP + H+ + oxaloacetate + phosphate in the cytoplasm. pyruvate carboxylase (No1), encoded by PYC2 [A0A1G4M9L8_LACFM].
- 2-phospho-D-glyceric acid → pmet_r_0893_REV in the cytoplasm. phosphoglycerate mutase (reversible) (arm), encoded by YOR283W [A0A1G4MDH0_LACFM] or GPM1 [A0A1G4M6U4_LACFM].
- 5.2411e-07 prot_A0A1G4MDH0 + pmet_r_0893_REV → 3-phosphonato-D-glycerate(3-) in the cytoplasm. phosphoglycerate mutase (reversible) (No1), encoded by YOR283W [A0A1G4MDH0_LACFM].
- 3-phosphonato-D-glycerate(3-) → pmet_r_0893 in the cytoplasm. phosphoglycerate mutase (arm), encoded by YOR283W [A0A1G4MDH0_LACFM] or GPM1 [A0A1G4M6U4_LACFM].
- pmet_r_0893 + 5.2411e-07 prot_A0A1G4MDH0 → 2-phospho-D-glyceric acid in the cytoplasm. phosphoglycerate mutase (No1), encoded by YOR283W [A0A1G4MDH0_LACFM].
- 5.2411e-07 prot_A0A1G4M6U4 + pmet_r_0893 → 2-phospho-D-glyceric acid in the cytoplasm. phosphoglycerate mutase (No2), encoded by GPM1 [A0A1G4M6U4_LACFM].
- 3-phosphonato-D-glycerate(3-) + ATP + 7.8468e-07 prot_A0A1G4MFW4 → 1,3-bisphospho-D-glycerate + ADP in the cytoplasm. phosphoglycerate kinase (reversible) (No1), encoded by PGK1 [A0A1G4MFW4_LACFM].
- 1,3-bisphospho-D-glycerate + H+ + NADH + 3.7742e-06 prot_A0A1G4MA13 → glyceraldehyde 3-phosphate + NAD + phosphate in the cytoplasm. glyceraldehyde-3-phosphate dehydrogenase (reversible) (No1), no gene assigned.
- glyceraldehyde 3-phosphate + sedoheptulose 7-phosphate + 2.1368e-05 prot_A0A1G4M852 → D-erythrose 4-phosphate + D-fructose 6-phosphate in the cytoplasm. transaldolase (No1), encoded by TAL1 [A0A1G4M852_LACFM].
- D-erythrose 4-phosphate + D-xylulose 5-phosphate + 2.851e-06 prot_A0A1G4MBK6 → D-fructose 6-phosphate + glyceraldehyde 3-phosphate in the cytoplasm. transketolase 2 (No1), encoded by TKL2 [A0A1G4MBK6_LACFM].
- ATP + D-fructose 6-phosphate + 7.7809e-07 prot_A0A1G4M956 → ADP + D-fructose 1,6-bisphosphate + H+ in the cytoplasm. phosphofructokinase (No1), encoded by PFK1 [A0A1G4M956_LACFM].
- D-fructose 1,6-bisphosphate + H2O → D-fructose 6-phosphate + phosphate in the cytoplasm. fructose-bisphosphatase (EC 3.1.3.11), encoded by FBP1 [A0A1G4MD88_LACFM].
- D-fructose 6-phosphate + 4.2735e-07 prot_A0A1G4MIB5 → D-glucose 6-phosphate in the cytoplasm. glucose-6-phosphate isomerase (reversible) (No1), encoded by PGI1 [A0A1G4MIB5_LACFM].
- D-glucose 6-phosphate + NADP(+) → 6-O-phosphono-D-glucono-1,5-lactone + H+ + NADPH in the cytoplasm. glucose 6-phosphate dehydrogenase (EC 1.1.1.49), encoded by ZWF1 [A0A1G4MJ94_LACFM].
- 6-O-phosphono-D-glucono-1,5-lactone + H2O → 6-phospho-D-gluconate + H+ in the cytoplasm. 6-phosphogluconolactonase (EC 3.1.1.31), encoded by SOL4 [A0A1G4MJ23_LACFM] or SOL3 [YHR163W].
- 6-phospho-D-gluconate + NADP(+) + 3.8052e-06 prot_A0A1G4MJF1 → CO2 + D-ribulose 5-phosphate + NADPH in the cytoplasm. phosphogluconate dehydrogenase (No1), encoded by GND2 [A0A1G4MJF1_LACFM].
- D-ribulose 5-phosphate → ribose-5-phosphate in the cytoplasm. ribose-5-phosphate isomerase (EC 5.3.1.6), encoded by RKI1 [A0A1G4MDX5_LACFM].
- ATP + ribose-5-phosphate → AMP + H+ + PRPP in the cytoplasm. phosphoribosylpyrophosphate synthetase (EC 2.7.6.1), encoded by (PRS1 [A0A1G4MD77_LACFM] and PRS2 [YER099C]) or (PRS1 [A0A1G4MD77_LACFM] and PRS3 [A0A1G4MKX0_LACFM]) or (PRS1 [A0A1G4MD77_LACFM] and PRS4 [A0A1G4M7S6_LACFM]) or (PRS2 [YER099C] and PRS5 [A0A1G4MH87_LACFM]) or (PRS4 [A0A1G4M7S6_LACFM] and PRS5 [A0A1G4MH87_LACFM]).
- ribose-5-phosphate → D-ribulose 5-phosphate in the cytoplasm. ribose-5-phosphate isomerase (reversible) (EC 5.3.1.6), encoded by RKI1 [A0A1G4MDX5_LACFM].
- D-ribulose 5-phosphate + 2.1368e-07 prot_A0A1G4MHJ5 → D-xylulose 5-phosphate in the cytoplasm. ribulose 5-phosphate 3-epimerase (No1), encoded by RPE1 [A0A1G4MHJ5_LACFM].
- D-xylulose 5-phosphate + ribose-5-phosphate + 2.851e-06 prot_A0A1G4MBK6 → glyceraldehyde 3-phosphate + sedoheptulose 7-phosphate in the cytoplasm. transketolase 1 (No1), encoded by TKL2 [A0A1G4MBK6_LACFM].
- dihydroxyacetone phosphate + glyceraldehyde 3-phosphate + 0.13889 prot_A0A1G4MFG0 → D-fructose 1,6-bisphosphate in the cytoplasm. fructose-bisphosphate aldolase (reversible) (No1), encoded by FBA1 [A0A1G4MFG0_LACFM].
- D-fructose 1,6-bisphosphate + 6.0386e-06 prot_A0A1G4MFG0 → dihydroxyacetone phosphate + glyceraldehyde 3-phosphate in the cytoplasm. fructose-bisphosphate aldolase (No1), encoded by FBA1 [A0A1G4MFG0_LACFM].
- D-glyceraldehyde + dihydroxyacetone phosphate + 0.13889 prot_A0A1G4MFG0 → D-fructose 1-phosphate in the cytoplasm. D-fructose 1-phosphate D-glyceraldehyde-3-phosphate-lyase (reversible) (No1), encoded by FBA1 [A0A1G4MFG0_LACFM].
- D-fructose 1-phosphate + 4.5687e-05 prot_A0A1G4MFG0 → D-glyceraldehyde + dihydroxyacetone phosphate in the cytoplasm. D-fructose 1-phosphate D-glyceraldehyde-3-phosphate-lyase (No1), encoded by FBA1 [A0A1G4MFG0_LACFM].
- D-erythrose 4-phosphate + dihydroxyacetone phosphate + 0.13889 prot_A0A1G4MFG0 → sedoheptulose 1,7-bisphosphate in the cytoplasm. sedoheptulose 1,7-bisphosphate D-glyceraldehyde-3-phosphate-lyase (reversible) (No1), encoded by FBA1 [A0A1G4MFG0_LACFM].
- sedoheptulose 1,7-bisphosphate → phosphate + sedoheptulose 7-phosphate in the cytoplasm. sedoheptulose bisphosphatase (EC 3.1.3.37), encoded by SHB17 [A0A1G4MHC8_LACFM].
- ATP + sedoheptulose 7-phosphate + 7.7809e-07 prot_A0A1G4M956 → ADP + H+ + sedoheptulose 1,7-bisphosphate in the cytoplasm. phosphofructokinase (s7p) (No1), encoded by PFK1 [A0A1G4M956_LACFM].
- sedoheptulose 1,7-bisphosphate + 0.092593 prot_A0A1G4MFG0 → D-erythrose 4-phosphate + dihydroxyacetone phosphate in the cytoplasm. sedoheptulose 1,7-bisphosphate D-glyceraldehyde-3-phosphate-lyase (No1), encoded by FBA1 [A0A1G4MFG0_LACFM].
- D-erythrose 4-phosphate + D-fructose 6-phosphate + 1.213e-05 prot_A0A1G4M852 → glyceraldehyde 3-phosphate + sedoheptulose 7-phosphate in the cytoplasm. transaldolase (reversible) (No1), encoded by TAL1 [A0A1G4M852_LACFM].
- glyceraldehyde 3-phosphate + sedoheptulose 7-phosphate + 2.851e-06 prot_A0A1G4MBK6 → D-xylulose 5-phosphate + ribose-5-phosphate in the cytoplasm. transketolase 1 (reversible) (No1), encoded by TKL2 [A0A1G4MBK6_LACFM].
- D-xylulose 5-phosphate + 2.1368e-07 prot_A0A1G4MHJ5 → D-ribulose 5-phosphate in the cytoplasm. ribulose 5-phosphate 3-epimerase (reversible) (No1), encoded by RPE1 [A0A1G4MHJ5_LACFM].
- D-fructose 6-phosphate + glyceraldehyde 3-phosphate + 2.851e-06 prot_A0A1G4MBK6 → D-erythrose 4-phosphate + D-xylulose 5-phosphate in the cytoplasm. transketolase 2 (reversible) (No1), encoded by TKL2 [A0A1G4MBK6_LACFM].
- glyceraldehyde 3-phosphate + 1.6633e-08 prot_A0A1G4MCS9 → dihydroxyacetone phosphate in the cytoplasm. triose-phosphate isomerase (reversible) (No1), encoded by TPI1 [A0A1G4MCS9_LACFM].
- D-glucose 6-phosphate + 2.7778e-07 prot_A0A1G4MIB5 → D-fructose 6-phosphate in the cytoplasm. glucose-6-phosphate isomerase (No1), encoded by PGI1 [A0A1G4MIB5_LACFM].
- 5.2411e-07 prot_A0A1G4M6U4 + pmet_r_0893_REV → 3-phosphonato-D-glycerate(3-) in the cytoplasm. phosphoglycerate mutase (reversible) (No2), encoded by GPM1 [A0A1G4M6U4_LACFM].
- pmet_r_0216 + 8.6266e-07 prot_A0A1G4MEY4 → L-glutamate + oxaloacetate in the cytoplasm. aspartate transaminase (No2), encoded by AAT1 [A0A1G4MEY4_LACFM].
- isocitrate → glyoxylate + succinate in the cytoplasm. isocitrate lyase (EC 4.1.3.1, 4.1.3.30), encoded by ICL1 [A0A1G4M7S5_LACFM].
- glyoxylate + L-alanine → L-glycine + pyruvate in the cytoplasm. alanine glyoxylate aminotransferase (EC 2.6.1.44), encoded by AGX1 [A0A1G4M8B2_LACFM].
- 5,10-methylenetetrahydrofolate + H2O + L-glycine → L-serine + THF in the cytoplasm. glycine hydroxymethyltransferase (reversible) (EC 2.1.2.1), encoded by SHM2 [YLR058C].
- L-serine + THF → 5,10-methylenetetrahydrofolate + H2O + L-glycine in the cytoplasm. glycine hydroxymethyltransferase (EC 2.1.2.1), encoded by SHM2 [YLR058C].
- 5,10-methylenetetrahydrofolate + 2 H+ + NADPH → pmet_r_0080 in the cytoplasm. 5,10-methylenetetrahydrofolate reductase (NADPH) (arm), encoded by MET13 [A0A1G4M9R0_LACFM] or MET12 [A0A1G4MJJ3_LACFM].
- pmet_r_0080 + 1.7361e-06 prot_A0A1G4M9R0 → 5-methyltetrahydrofolate + NADP(+) in the cytoplasm. 5,10-methylenetetrahydrofolate reductase (NADPH) (No1), encoded by MET13 [A0A1G4M9R0_LACFM].
- pmet_r_0080 + 1.7361e-06 prot_A0A1G4MJJ3 → 5-methyltetrahydrofolate + NADP(+) in the cytoplasm. 5,10-methylenetetrahydrofolate reductase (NADPH) (No2), encoded by MET12 [A0A1G4MJJ3_LACFM].
- L-serine → ammonium + pyruvate in the cytoplasm. L-serine deaminase (EC 4.3.1.17, 4.3.1.19), encoded by CHA1 [A0A1G4MIZ1_LACFM].
- isocitrate → cis-aconitate + H2O in the cytoplasm. cis-aconitate(3-) to isocitrate (reversible) (EC 4.2.1.3), encoded by ACO1 [YLR304C].
- cis-aconitate + H2O → isocitrate in the cytoplasm. cis-aconitate(3-) to isocitrate (EC 4.2.1.3), encoded by ACO1 [YLR304C].
- cis-aconitate + H2O → citrate in the cytoplasm. citrate to cis-aconitate(3-), cytoplasmic (reversible) (EC 4.2.1.3), encoded by ACO1 [YLR304C].
- citrate → cis-aconitate + H2O in the cytoplasm. citrate to cis-aconitate(3-), cytoplasmic (EC 4.2.1.3), encoded by ACO1 [YLR304C].
- 3-phospho-serine + H2O → L-serine + phosphate in the cytoplasm. phosphoserine phosphatase (L-serine) (EC 3.1.3.3), encoded by SER2 [A0A1G4M729_LACFM].
- isocitrate + NADP(+) → 2-oxoglutarate + CO2 + NADPH in the peroxisome. isocitrate dehydrogenase (NADP+), peroxisomal (EC 1.1.1.42), encoded by IDP3 [YNL009W].
- 2-oxoglutarate [peroxisome] + L-aspartate [peroxisome] + 8.6266e-07 prot_A0A1G4MA93 [cytoplasm] → L-glutamate [peroxisome] + oxaloacetate [peroxisome]. aspartate transaminase (No1), encoded by AAT2 [A0A1G4MA93_LACFM].
- 3-(4-hydroxyphenyl)pyruvate [peroxisome] + L-glutamate [peroxisome] + 4.1459e-07 prot_A0A1G4MA93 [cytoplasm] → 2-oxoglutarate [peroxisome] + L-tyrosine [peroxisome]. tyrosine transaminase (No1), encoded by AAT2 [A0A1G4MA93_LACFM].
- 2-oxoglutarate [peroxisome] + erythro-4-hydroxy-L-glutamic acid [peroxisome] + 8.6266e-07 prot_A0A1G4MA93 [cytoplasm] → 4-hydroxy-2-oxoglutarate [peroxisome] + L-glutamate [peroxisome]. L-erythro-4-hydroxyglutamate:2-oxoglutarate aminotransferase (No1), encoded by AAT2 [A0A1G4MA93_LACFM].
- L-glutamate [peroxisome] + oxaloacetate [peroxisome] + 4.8393e-07 prot_A0A1G4MA93 [cytoplasm] → 2-oxoglutarate [peroxisome] + L-aspartate [peroxisome]. aspartate transaminase (reversible) (No1), encoded by AAT2 [A0A1G4MA93_LACFM].
- acetyl-CoA + H2O + oxaloacetate → citrate + CoA + H+ in the peroxisome. citrate synthase, peroxisomal (EC 2.3.3.16), encoded by CIT2 [YCR005C].
- H+ [peroxisome] + NADH [peroxisome] + oxaloacetate [peroxisome] + 3.2413e-08 prot_A0A1G4MAC3 [cytoplasm] → (S)-malate [peroxisome] + NAD [peroxisome]. malate dehydrogenase, peroxisomal (reversible) (No1), encoded by MDH3 [A0A1G4MAC3_LACFM].
- (S)-malate [peroxisome] + NAD [peroxisome] + 1.5432e-05 prot_A0A1G4MAC3 [cytoplasm] → H+ [peroxisome] + NADH [peroxisome] + oxaloacetate [peroxisome]. malate dehydrogenase, peroxisomal (No1), encoded by MDH3 [A0A1G4MAC3_LACFM].
- L-threonine → 2-oxobutanoate + ammonium in the cytoplasm. L-threonine deaminase (EC 4.3.1.17, 4.3.1.19), encoded by CHA1 [A0A1G4MIZ1_LACFM].
- acetyl-CoA + glyoxylate + H2O → (S)-malate + CoA + H+ in the peroxisome. malate synthase (EC 2.3.3.9), encoded by MLS1 [A0A1G4MEY8_LACFM].
- methanethiol + O-acetyl-L-homoserine → acetate + H+ + L-methionine in the cytoplasm. O-acetylhomoserine (thiol)-lyase (EC 2.5.1.47, 2.5.1.49), encoded by MET17 [A0A1G4MAP5_LACFM].
- hydrogen sulfide + O-acetyl-L-homoserine → acetate + H+ + L-homocysteine in the cytoplasm. O-acetylhomoserine (thiol)-lyase (EC 2.5.1.47, 2.5.1.49), encoded by MET17 [A0A1G4MAP5_LACFM].
- acetate [mitochondrion] + ATP [mitochondrion] + CoA [mitochondrion] + 2.9551e-08 prot_A0A1G4MJU6 [cytoplasm] → acetyl-CoA [mitochondrion] + AMP [mitochondrion] + diphosphate [mitochondrion]. acetyl-CoA synthetase (No1), encoded by ACS1 [A0A1G4MJU6_LACFM].
- 2 acetyl-CoA → acetoacetyl-CoA + CoA in the mitochondrion. acetyl-CoA C-acetyltransferase (EC 2.3.1.9), encoded by ERG10 [A0A1G4MJJ4_LACFM].
- acetoacetyl-CoA + CoA → 2 acetyl-CoA in the mitochondrion. acetyl-CoA C-acetyltransferase (reversible) (EC 2.3.1.9), encoded by ERG10 [A0A1G4MJJ4_LACFM].
- acetyl-CoA + H2O + oxaloacetate → citrate + CoA + H+ in the mitochondrion. citrate synthase (EC 2.3.3.1), encoded by CIT1 [A0A1G4MFA4_LACFM].
- citrate → cis-aconitate + H2O in the mitochondrion. citrate to cis-aconitate(3-) (EC 4.2.1.3), encoded by ACO1 [YLR304C].
- cis-aconitate + H2O → isocitrate in the mitochondrion. cis-aconitate(3-) to isocitrate (EC 4.2.1.3), encoded by ACO1 [YLR304C].
- isocitrate + NAD → 2-oxoglutarate + CO2 + NADH in the mitochondrion. isocitrate dehydrogenase (NAD+) (EC 1.1.1.41), encoded by IDH1 [A0A1G4MDK9_LACFM] and IDH2 [A0A1G4MF16_LACFM].
- 2-oxoglutarate + L-alanine → L-glutamate + pyruvate in the mitochondrion. L-alanine transaminase (EC 2.6.1.2), encoded by ALT1 [A0A1G4MK45_LACFM].
- L-glutamate + pyruvate → 2-oxoglutarate + L-alanine in the mitochondrion. L-alanine transaminase (reversible) (EC 2.6.1.2), encoded by ALT1 [A0A1G4MK45_LACFM].
- 2-oxoglutarate [mitochondrion] + erythro-4-hydroxy-L-glutamic acid [mitochondrion] + 8.6266e-07 prot_A0A1G4MEY4 [cytoplasm] → 4-hydroxy-2-oxoglutarate [mitochondrion] + L-glutamate [mitochondrion]. L-erythro-4-hydroxyglutamate:2-oxoglutarate aminotransferase (No1), encoded by AAT1 [A0A1G4MEY4_LACFM].
- L-glutamate [mitochondrion] + oxaloacetate [mitochondrion] + 4.8393e-07 prot_A0A1G4MEY4 [cytoplasm] → 2-oxoglutarate [mitochondrion] + L-aspartate [mitochondrion]. aspartate transaminase (No1), encoded by AAT1 [A0A1G4MEY4_LACFM].
- 2-oxoglutarate [mitochondrion] + H+ [mitochondrion] + lipoamide [mitochondrion] + 4.2801e-07 prot_A0A1G4M885 [cytoplasm] + 4.2801e-07 prot_A0A1G4ME35 [cytoplasm] + 4.2801e-07 prot_A0A1G4MJZ1 [cytoplasm] → CO2 [mitochondrion] + S(8)-succinyldihydrolipoamide [mitochondrion]. oxoglutarate dehydrogenase (lipoamide) (No1), encoded by KGD2 [A0A1G4MJZ1_LACFM] and LPD1 [A0A1G4M885_LACFM] and KGD1 [A0A1G4ME35_LACFM].
- CoA [mitochondrion] + S(8)-succinyldihydrolipoamide [mitochondrion] + 3.0899e-07 prot_A0A1G4M885 [cytoplasm] + 3.0899e-07 prot_A0A1G4ME35 [cytoplasm] + 3.0899e-07 prot_A0A1G4MJZ1 [cytoplasm] → dihydrolipoamide [mitochondrion] + succinyl-CoA [mitochondrion]. oxoglutarate dehydrogenase (dihydrolipoamide S-succinyltransferase) (No1), encoded by KGD2 [A0A1G4MJZ1_LACFM] and LPD1 [A0A1G4M885_LACFM] and KGD1 [A0A1G4ME35_LACFM].
- dihydrolipoamide + NAD → pmet_r_0505 in the mitochondrion. glycine-cleavage complex (lipoamide) (arm), encoded by (GCV3 [A0A1G4MCK6_LACFM] and GCV1 [A0A1G4MCM7_LACFM] and LPD1 [A0A1G4M885_LACFM] and GCV2 [A0A1G4M992_LACFM]) or (KGD2 [A0A1G4MJZ1_LACFM] and LPD1 [A0A1G4M885_LACFM] and KGD1 [A0A1G4ME35_LACFM]).
- 3.0899e-07 prot_A0A1G4M885 [cytoplasm] + 3.0899e-07 prot_A0A1G4M992 [cytoplasm] + 3.0899e-07 prot_A0A1G4MCK6 [cytoplasm] + 3.0899e-07 prot_A0A1G4MCM7 [cytoplasm] + pmet_r_0505 [mitochondrion] → H+ [mitochondrion] + lipoamide [mitochondrion] + NADH [mitochondrion]. glycine-cleavage complex (lipoamide) (No1), encoded by GCV3 [A0A1G4MCK6_LACFM] and GCV1 [A0A1G4MCM7_LACFM] and LPD1 [A0A1G4M885_LACFM] and GCV2 [A0A1G4M992_LACFM].
- H+ [mitochondrion] + L-glycine [mitochondrion] + lipoamide [mitochondrion] + 4.2801e-07 prot_A0A1G4M885 [cytoplasm] + 4.2801e-07 prot_A0A1G4M992 [cytoplasm] + 4.2801e-07 prot_A0A1G4MCK6 [cytoplasm] + 4.2801e-07 prot_A0A1G4MCM7 [cytoplasm] → CO2 [mitochondrion] + S(8)-aminomethyldihydrolipoamide [mitochondrion]. glycine-cleavage complex (lipoamide) (No1), encoded by GCV3 [A0A1G4MCK6_LACFM] and GCV1 [A0A1G4MCM7_LACFM] and LPD1 [A0A1G4M885_LACFM] and GCV2 [A0A1G4M992_LACFM].
- S(8)-aminomethyldihydrolipoamide [mitochondrion] + THF [mitochondrion] + 3.0899e-07 prot_A0A1G4M885 [cytoplasm] + 3.0899e-07 prot_A0A1G4M992 [cytoplasm] + 3.0899e-07 prot_A0A1G4MCK6 [cytoplasm] + 3.0899e-07 prot_A0A1G4MCM7 [cytoplasm] → 5,10-methylenetetrahydrofolate [mitochondrion] + ammonium [mitochondrion] + dihydrolipoamide [mitochondrion]. glycine-cleavage system (lipoamide) (No1), encoded by GCV3 [A0A1G4MCK6_LACFM] and GCV1 [A0A1G4MCM7_LACFM] and LPD1 [A0A1G4M885_LACFM] and GCV2 [A0A1G4M992_LACFM].
- 5,10-methylenetetrahydrofolate [mitochondrion] + H2O [mitochondrion] + L-glycine [mitochondrion] + 1.7581e-05 prot_A0A1G4MFD8 [cytoplasm] → L-serine [mitochondrion] + THF [mitochondrion]. glycine hydroxymethyltransferase (reversible) (No1), encoded by SHM1 [A0A1G4MFD8_LACFM].
- L-serine [mitochondrion] + THF [mitochondrion] + 1.8519e-05 prot_A0A1G4MFD8 [cytoplasm] → 5,10-methylenetetrahydrofolate [mitochondrion] + H2O [mitochondrion] + L-glycine [mitochondrion]. glycine hydroxymethyltransferase (No1), encoded by SHM1 [A0A1G4MFD8_LACFM].
- L-glycine [mitochondrion] + NAD [mitochondrion] + THF [mitochondrion] + 3.0899e-07 prot_A0A1G4M885 [cytoplasm] + 3.0899e-07 prot_A0A1G4M992 [cytoplasm] + 3.0899e-07 prot_A0A1G4MCK6 [cytoplasm] + 3.0899e-07 prot_A0A1G4MCM7 [cytoplasm] → 5,10-methylenetetrahydrofolate [mitochondrion] + ammonium [mitochondrion] + CO2 [mitochondrion] + NADH [mitochondrion]. glycine cleavage system (No1), encoded by GCV3 [A0A1G4MCK6_LACFM] and GCV1 [A0A1G4MCM7_LACFM] and LPD1 [A0A1G4M885_LACFM] and GCV2 [A0A1G4M992_LACFM].
- H+ [mitochondrion] + L-glycine [mitochondrion] + lipoylprotein [mitochondrion] + 3.0899e-07 prot_A0A1G4M885 [cytoplasm] + 3.0899e-07 prot_A0A1G4M992 [cytoplasm] + 3.0899e-07 prot_A0A1G4MCK6 [cytoplasm] + 3.0899e-07 prot_A0A1G4MCM7 [cytoplasm] → CO2 [mitochondrion] + S(8)-aminomethyldihydrolipoylprotein [mitochondrion]. glycine-cleavage complex (lipoylprotein) (No1), encoded by GCV3 [A0A1G4MCK6_LACFM] and GCV1 [A0A1G4MCM7_LACFM] and LPD1 [A0A1G4M885_LACFM] and GCV2 [A0A1G4M992_LACFM].
- S(8)-aminomethyldihydrolipoylprotein [mitochondrion] + THF [mitochondrion] + 3.0899e-07 prot_A0A1G4M885 [cytoplasm] + 3.0899e-07 prot_A0A1G4M992 [cytoplasm] + 3.0899e-07 prot_A0A1G4MCK6 [cytoplasm] + 3.0899e-07 prot_A0A1G4MCM7 [cytoplasm] → 5,10-methylenetetrahydrofolate [mitochondrion] + ammonium [mitochondrion] + dihydrolipoylprotein [mitochondrion]. glycine-cleavage complex (lipoylprotein) (No1), encoded by GCV3 [A0A1G4MCK6_LACFM] and GCV1 [A0A1G4MCM7_LACFM] and LPD1 [A0A1G4M885_LACFM] and GCV2 [A0A1G4M992_LACFM].
- dihydrolipoylprotein [mitochondrion] + NAD [mitochondrion] + 3.0899e-07 prot_A0A1G4M885 [cytoplasm] + 3.0899e-07 prot_A0A1G4M992 [cytoplasm] + 3.0899e-07 prot_A0A1G4MCK6 [cytoplasm] + 3.0899e-07 prot_A0A1G4MCM7 [cytoplasm] → H+ [mitochondrion] + lipoylprotein [mitochondrion] + NADH [mitochondrion]. glycine-cleavage complex (lipoylprotein) (No1), encoded by GCV3 [A0A1G4MCK6_LACFM] and GCV1 [A0A1G4MCM7_LACFM] and LPD1 [A0A1G4M885_LACFM] and GCV2 [A0A1G4M992_LACFM].
- 3.0899e-07 prot_A0A1G4M885 [cytoplasm] + pmet_r_0505 [mitochondrion] + 3.0899e-07 prot_A0A1G4ME35 [cytoplasm] + 3.0899e-07 prot_A0A1G4MJZ1 [cytoplasm] → H+ [mitochondrion] + lipoamide [mitochondrion] + NADH [mitochondrion]. glycine-cleavage complex (lipoamide) (No2), encoded by KGD2 [A0A1G4MJZ1_LACFM] and LPD1 [A0A1G4M885_LACFM] and KGD1 [A0A1G4ME35_LACFM].
- ADP [mitochondrion] + phosphate [mitochondrion] + succinyl-CoA [mitochondrion] + 1.382e-06 prot_A0A1G4MG36 [cytoplasm] + 1.382e-06 prot_A0A1G4MJ41 [cytoplasm] → ATP [mitochondrion] + CoA [mitochondrion] + succinate [mitochondrion]. succinate-CoA ligase (ADP-forming) (No1), encoded by LSC2 [A0A1G4MJ41_LACFM] and LSC1 [A0A1G4MG36_LACFM].
- succinate + ubiquinone-6 → pmet_r_1021 in the mitochondrion. succinate dehydrogenase (ubiquinone-6) (arm), encoded by (SDH4 [A0A1G4MJS7_LACFM] and YJL045W and SDH3 [A0A1G4MA09_LACFM] and SDH2 [A0A1G4MBC6_LACFM]) or (SDH4 [A0A1G4MJS7_LACFM] and SDH3 [A0A1G4MA09_LACFM] and SDH1 [A0A1G4M6X1_LACFM] and SDH2 [A0A1G4MBC6_LACFM]) or (SHH4 [YLR164W] and YJL045W and SDH3 [A0A1G4MA09_LACFM] and SDH2 [A0A1G4MBC6_LACFM]).
- pmet_r_1021 [mitochondrion] + 1.6633e-06 prot_A0A1G4MA09 [cytoplasm] + 1.6633e-06 prot_A0A1G4MBC6 [cytoplasm] + 1.6633e-06 prot_A0A1G4MJS7 [cytoplasm] → fumarate [mitochondrion] + ubiquinol-6 [mitochondrion]. succinate dehydrogenase (ubiquinone-6) (No1), encoded by SDH4 [A0A1G4MJS7_LACFM] and SDH3 [A0A1G4MA09_LACFM] and SDH2 [A0A1G4MBC6_LACFM].
- fumarate + H2O → (S)-malate in the mitochondrion. fumarase (EC 4.2.1.2), encoded by FUM1 [A0A1G4MC71_LACFM].
- (S)-malate + NAD → CO2 + NADH + pyruvate in the mitochondrion. malic enzyme (NAD) (EC 1.1.1.38), encoded by MAE1 [A0A1G4MKN5_LACFM].
- CoA [mitochondrion] + NAD [mitochondrion] + pyruvate [mitochondrion] + 3.9739e-06 prot_A0A1G4M885 [cytoplasm] + 3.9739e-06 prot_A0A1G4M705 [cytoplasm] + 3.9739e-06 prot_A0A1G4M9M1 [cytoplasm] + 3.9739e-06 prot_A0A1G4ME52 [cytoplasm] + 3.9739e-06 prot_A0A1G4MKI1 [cytoplasm] → acetyl-CoA [mitochondrion] + CO2 [mitochondrion] + NADH [mitochondrion]. pyruvate dehydrogenase (No1), encoded by PDB1 [A0A1G4M9M1_LACFM] and PDA1 [A0A1G4MKI1_LACFM] and LPD1 [A0A1G4M885_LACFM] and PDX1 [A0A1G4M705_LACFM] and LAT1 [A0A1G4ME52_LACFM].
- (S)-malate + NADP(+) → CO2 + NADPH + pyruvate in the mitochondrion. malic enzyme (NADP) (EC 1.1.1.38), encoded by MAE1 [A0A1G4MKN5_LACFM].
- (S)-malate → fumarate + H2O in the mitochondrion. fumarase (reversible) (EC 4.2.1.2), encoded by FUM1 [A0A1G4MC71_LACFM].
- fumarate + ubiquinol-6 → pmet_r_1021_REV in the mitochondrion. succinate dehydrogenase (ubiquinone-6) (reversible) (arm), encoded by (SDH4 [A0A1G4MJS7_LACFM] and YJL045W and SDH3 [A0A1G4MA09_LACFM] and SDH2 [A0A1G4MBC6_LACFM]) or (SDH4 [A0A1G4MJS7_LACFM] and SDH3 [A0A1G4MA09_LACFM] and SDH1 [A0A1G4M6X1_LACFM] and SDH2 [A0A1G4MBC6_LACFM]) or (SHH4 [YLR164W] and YJL045W and SDH3 [A0A1G4MA09_LACFM] and SDH2 [A0A1G4MBC6_LACFM]).
- 3.4897e-06 prot_A0A1G4MA09 [cytoplasm] + 3.4897e-06 prot_A0A1G4MBC6 [cytoplasm] + 3.4897e-06 prot_A0A1G4MJS7 [cytoplasm] + pmet_r_1021_REV [mitochondrion] → succinate [mitochondrion] + ubiquinone-6 [mitochondrion]. succinate dehydrogenase (ubiquinone-6) (reversible) (No1), encoded by SDH4 [A0A1G4MJS7_LACFM] and SDH3 [A0A1G4MA09_LACFM] and SDH2 [A0A1G4MBC6_LACFM].
- 3.4897e-06 prot_A0A1G4MA09 [cytoplasm] + 3.4897e-06 prot_A0A1G4MBC6 [cytoplasm] + 3.4897e-06 prot_A0A1G4MJS7 [cytoplasm] + 3.4897e-06 prot_A0A1G4M6X1 [cytoplasm] + pmet_r_1021_REV [mitochondrion] → succinate [mitochondrion] + ubiquinone-6 [mitochondrion]. succinate dehydrogenase (ubiquinone-6) (reversible) (No2), encoded by SDH4 [A0A1G4MJS7_LACFM] and SDH3 [A0A1G4MA09_LACFM] and SDH1 [A0A1G4M6X1_LACFM] and SDH2 [A0A1G4MBC6_LACFM].
- 3.4897e-06 prot_A0A1G4MA09 [cytoplasm] + 3.4897e-06 prot_A0A1G4MBC6 [cytoplasm] + pmet_r_1021_REV [mitochondrion] → succinate [mitochondrion] + ubiquinone-6 [mitochondrion]. succinate dehydrogenase (ubiquinone-6) (reversible) (No3), encoded by SDH3 [A0A1G4MA09_LACFM] and SDH2 [A0A1G4MBC6_LACFM].
- (S)-malate [mitochondrion] + NAD [mitochondrion] + 1.5432e-05 prot_A0A1G4MAS0 [cytoplasm] → H+ [mitochondrion] + NADH [mitochondrion] + oxaloacetate [mitochondrion]. malate dehydrogenase (No1), encoded by MDH1 [A0A1G4MAS0_LACFM].
- H+ [mitochondrion] + NADH [mitochondrion] + oxaloacetate [mitochondrion] + 3.2413e-08 prot_A0A1G4MAS0 [cytoplasm] → (S)-malate [mitochondrion] + NAD [mitochondrion]. malate dehydrogenase (reversible) (No1), encoded by MDH1 [A0A1G4MAS0_LACFM].
- pmet_r_1021 [mitochondrion] + 1.6633e-06 prot_A0A1G4MA09 [cytoplasm] + 1.6633e-06 prot_A0A1G4MBC6 [cytoplasm] + 1.6633e-06 prot_A0A1G4MJS7 [cytoplasm] + 1.6633e-06 prot_A0A1G4M6X1 [cytoplasm] → fumarate [mitochondrion] + ubiquinol-6 [mitochondrion]. succinate dehydrogenase (ubiquinone-6) (No2), encoded by SDH4 [A0A1G4MJS7_LACFM] and SDH3 [A0A1G4MA09_LACFM] and SDH1 [A0A1G4M6X1_LACFM] and SDH2 [A0A1G4MBC6_LACFM].
- pmet_r_1021 [mitochondrion] + 1.6633e-06 prot_A0A1G4MA09 [cytoplasm] + 1.6633e-06 prot_A0A1G4MBC6 [cytoplasm] → fumarate [mitochondrion] + ubiquinol-6 [mitochondrion]. succinate dehydrogenase (ubiquinone-6) (No3), encoded by SDH3 [A0A1G4MA09_LACFM] and SDH2 [A0A1G4MBC6_LACFM].
- isocitrate → cis-aconitate + H2O in the mitochondrion. cis-aconitate(3-) to isocitrate (reversible) (EC 4.2.1.3), encoded by ACO1 [YLR304C].
- cis-aconitate + H2O → citrate in the mitochondrion. citrate to cis-aconitate(3-) (reversible) (EC 4.2.1.3), encoded by ACO1 [YLR304C].
- isocitrate [mitochondrion] + NADP(+) [mitochondrion] + 4.7646e-06 prot_A0A1G4MFD3 [cytoplasm] → 2-oxoglutarate [mitochondrion] + CO2 [mitochondrion] + NADPH [mitochondrion]. isocitrate dehydrogenase (No1), encoded by IDP1 [A0A1G4MFD3_LACFM].
- 2-methylbutanal + H+ + NADH + 8.0515e-06 prot_A0A1G4M7H2 → 2-methylbutanol + NAD in the cytoplasm. aldehyde dehydrogenase (2-methylbutanol, NAD) (No1), encoded by SFA1 [A0A1G4M7H2_LACFM].
- H+ + NADH + phenylacetaldehyde + 8.0515e-06 prot_A0A1G4M7H2 → 2-phenylethanol + NAD in the cytoplasm. aldehyde dehydrogenase (2-phenylethanol, NAD) (No1), encoded by SFA1 [A0A1G4M7H2_LACFM].
- 3-methylbutanal + H+ + NADH + 8.0515e-06 prot_A0A1G4M7H2 → isoamylol + NAD in the cytoplasm. aldehyde dehydrogenase (isoamyl alcohol, NAD) (No1), encoded by SFA1 [A0A1G4M7H2_LACFM].
- H+ + isobutyraldehyde + NADH + 8.0515e-06 prot_A0A1G4M7H2 → isobutanol + NAD in the cytoplasm. aldehyde dehydrogenase (isobutyl alcohol, NAD) (No1), encoded by SFA1 [A0A1G4M7H2_LACFM].
- H+ + indol-3-ylacetaldehyde + NADH + 8.0515e-06 prot_A0A1G4M7H2 → NAD + tryptophol in the cytoplasm. aldehyde dehydrogenase (tryptophol, NAD) (No1), encoded by SFA1 [A0A1G4M7H2_LACFM].
- 2 hydrogen peroxide + 3.268e-10 prot_A0A1G4M6N1 → 2 H2O + oxygen in the cytoplasm. catalase (No1), encoded by CTT1 [A0A1G4M6N1_LACFM].
- 2 hydrogen peroxide [peroxisome] + 3.268e-10 prot_A0A1G4MI45 [cytoplasm] → 2 H2O [peroxisome] + oxygen [peroxisome]. catalase (No1), encoded by CTA1 [A0A1G4MI45_LACFM].
- ATP + D-fructose → pmet_r_0533 in the cytoplasm. hexokinase (D-fructose:ATP) (arm), encoded by YLR446W [A0A1G4M6F6_LACFM] or HXK1 [YFR053C] or HXK2 [A0A1G4MGK5_LACFM].
- pmet_r_0533 + 4.9781e-06 prot_A0A1G4M6F6 → ADP + D-fructose 6-phosphate + H+ in the cytoplasm. hexokinase (D-fructose:ATP) (No1), encoded by YLR446W [A0A1G4M6F6_LACFM].
- pmet_r_0533 + 4.9781e-06 prot_A0A1G4MGK5 → ADP + D-fructose 6-phosphate + H+ in the cytoplasm. hexokinase (D-fructose:ATP) (No2), encoded by HXK2 [A0A1G4MGK5_LACFM].
- ATP + D-glucose → pmet_r_0534 in the cytoplasm. hexokinase (D-glucose:ATP) (arm), encoded by YLR446W [A0A1G4M6F6_LACFM] or GLK1 [YCL040W] or HXK1 [YFR053C] or HXK2 [A0A1G4MGK5_LACFM].
- 4.9781e-06 prot_A0A1G4M6F6 + pmet_r_0534 → ADP + D-glucose 6-phosphate + H+ in the cytoplasm. hexokinase (D-glucose:ATP) (No1), encoded by YLR446W [A0A1G4M6F6_LACFM].
- 4.9781e-06 prot_A0A1G4MGK5 + pmet_r_0534 → ADP + D-glucose 6-phosphate + H+ in the cytoplasm. hexokinase (D-glucose:ATP) (No2), no gene assigned.
- ATP + D-mannose → pmet_r_0535 in the cytoplasm. hexokinase (D-mannose:ATP) (arm), encoded by YLR446W [A0A1G4M6F6_LACFM] or HXK1 [YFR053C] or HXK2 [A0A1G4MGK5_LACFM].
- 4.9781e-06 prot_A0A1G4M6F6 + pmet_r_0535 → ADP + D-mannose 6-phosphate + H+ in the cytoplasm. hexokinase (D-mannose:ATP) (No1), encoded by YLR446W [A0A1G4M6F6_LACFM].
- 4.9781e-06 prot_A0A1G4MGK5 + pmet_r_0535 → ADP + D-mannose 6-phosphate + H+ in the cytoplasm. hexokinase (D-mannose:ATP) (No2), encoded by HXK2 [A0A1G4MGK5_LACFM].
- L-threonine [mitochondrion] + 9.6787e-07 prot_A0A1G4M7E8 [cytoplasm] → 2-oxobutanoate [mitochondrion] + ammonium [mitochondrion]. L-threonine deaminase (No1), encoded by ILV1 [A0A1G4M7E8_LACFM].
- 5,10-methenyl-THF [mitochondrion] + H2O [mitochondrion] + 3.0899e-07 prot_A0A1G4M885 [cytoplasm] + 3.0899e-07 prot_A0A1G4M992 [cytoplasm] + 3.0899e-07 prot_A0A1G4MCK6 [cytoplasm] + 3.0899e-07 prot_A0A1G4MCM7 [cytoplasm] → 5-formyltetrahydrofolic acid [mitochondrion] + H+ [mitochondrion]. tetrahydrofolate aminomethyltransferase (No1), encoded by GCV3 [A0A1G4MCK6_LACFM] and GCV1 [A0A1G4MCM7_LACFM] and LPD1 [A0A1G4M885_LACFM] and GCV2 [A0A1G4M992_LACFM].
- formate + NAD → CO2 + NADH in the cytoplasm. formate dehydrogenase (EC 1.2.1.2), encoded by FDH1 [Lachancea_fermentati@Seq_1916].
- formaldehyde + glutathione + NAD + 0.0010404 prot_A0A1G4M7H2 → H+ + NADH + S-formylglutathione in the cytoplasm. formaldehyde dehydrogenase (No1), encoded by SFA1 [A0A1G4M7H2_LACFM].
- H2O + S-formylglutathione + 9.7466e-06 prot_A0A1G4MFK3 → formate + glutathione + H+ in the cytoplasm. S-formylglutathione hydralase (No1), encoded by YJL068C [A0A1G4MFK3_LACFM].
- formate + glutathione + H+ + 2.3946e-06 prot_A0A1G4MFK3 → H2O + S-formylglutathione in the cytoplasm. S-formylglutathione hydralase (reversible) (No1), encoded by YJL068C [A0A1G4MFK3_LACFM].
- ATP [mitochondrion] + CoA [mitochondrion] + itaconate [mitochondrion] + 4.7241e-06 prot_A0A1G4MG36 [cytoplasm] + 4.7241e-06 prot_A0A1G4MJ41 [cytoplasm] → ADP [mitochondrion] + itaconyl-CoA [mitochondrion] + phosphate [mitochondrion]. itaconate-CoA ligase (ADP-forming) (No1), encoded by LSC2 [A0A1G4MJ41_LACFM] and LSC1 [A0A1G4MG36_LACFM].
- ADP [mitochondrion] + itaconyl-CoA [mitochondrion] + phosphate [mitochondrion] + 1.2626e-05 prot_A0A1G4MG36 [cytoplasm] + 1.2626e-05 prot_A0A1G4MJ41 [cytoplasm] → ATP [mitochondrion] + CoA [mitochondrion] + itaconate [mitochondrion]. itaconate-CoA ligase (ADP-forming) (reversible) (No1), encoded by LSC2 [A0A1G4MJ41_LACFM] and LSC1 [A0A1G4MG36_LACFM].

Subsystem: Carbon metabolism